Organism: Quercus lobata
Source: MapMan bin assignment (PLAZA 5.0)

Genes assigned to this bin (1):
- QL06p025788

MapMan bin: DNA damage response > homologous recombination repair (HR) > DNA resection MRE11-RAD50-NBS1 (MRN) complex > component RAD50
Identifier: 14.3.3.2
Parent bin: DNA damage response > homologous recombination repair (HR) > DNA resection MRE11-RAD50-NBS1 (MRN) complex
